# Fatty acid biosynthesis - Corynebacterium doosanense
KEGG pathway cdo00061
Organism: Corynebacterium doosanense (Prokaryotes > Bacteria > Actinomycetota > Corynebacterium)
The steps and any description are KEGG's general ones. This genome's genes are matched to them by orthology.
Class: Metabolism > Lipid metabolism

Fatty acid biosynthesis, elongation (module M00083, complete in this genome)
1. Acetyl-[acyl-carrier protein] + Malonyl-[acyl-carrier protein] => Acetoacetyl-[acp]. Acetyl-[acyl-carrier protein] + Malonyl-[acyl-carrier protein] <=> Acetoacetyl-[acp] + CO2 + Acyl-carrier protein (R04355, EC 2.3.1.-). Catalysed by fatty acid synthase, bacteria type: CDOO_02300.
2. Acetoacetyl-[acp] <=> (3R)-3-Hydroxybutanoyl-[acyl-carrier protein]. (3R)-3-Hydroxybutanoyl-[acyl-carrier protein] + NADP+ <=> Acetoacetyl-[acp] + NADPH + H+ (R04533, EC 1.1.1.100, 2.3.1.-). Catalysed by 3-oxoacyl-[acyl-carrier protein] reductase: fabG (CDOO_06540), fabG (CDOO_09030); fatty acid synthase, bacteria type: CDOO_02300.
3. (3R)-3-Hydroxybutanoyl-[acyl-carrier protein] <=> But-2-enoyl-[acyl-carrier protein]. (3R)-3-Hydroxybutanoyl-[acyl-carrier protein] <=> But-2-enoyl-[acyl-carrier protein] + H2O (R04428, EC 2.3.1.-). Catalysed by fatty acid synthase, bacteria type: CDOO_02300.
4. But-2-enoyl-[acyl-carrier protein] <=> Butyryl-[acp]. Butyryl-[acp] + NAD+ <=> But-2-enoyl-[acyl-carrier protein] + NADH + H+ (R04429, EC 2.3.1.-). Catalysed by fatty acid synthase, bacteria type: CDOO_02300.
5. Butyryl-[acp] + Malonyl-[acyl-carrier protein] => 3-Oxohexanoyl-[acp]. Butyryl-[acp] + Malonyl-[acyl-carrier protein] <=> 3-Oxohexanoyl-[acp] + CO2 + Acyl-carrier protein (R04952, EC 2.3.1.-). Catalysed by fatty acid synthase, bacteria type: CDOO_02300.
6. 3-Oxohexanoyl-[acp] <=> (3R)-3-Hydroxyhexanoyl-[acyl-carrier protein]. (3R)-3-Hydroxyhexanoyl-[acyl-carrier protein] + NADP+ <=> 3-Oxohexanoyl-[acp] + NADPH + H+ (R04953, EC 1.1.1.100, 2.3.1.-). Catalysed by 3-oxoacyl-[acyl-carrier protein] reductase: fabG; fatty acid synthase, bacteria type: CDOO_02300.
7. (3R)-3-Hydroxyhexanoyl-[acyl-carrier protein] <=> trans-Hex-2-enoyl-[acp]. (3R)-3-Hydroxyhexanoyl-[acyl-carrier protein] <=> trans-Hex-2-enoyl-[acp] + H2O (R04954, EC 2.3.1.-). Catalysed by fatty acid synthase, bacteria type: CDOO_02300.
8. trans-Hex-2-enoyl-[acp] <=> Hexanoyl-[acp]. Hexanoyl-[acp] + NAD+ <=> trans-Hex-2-enoyl-[acp] + NADH + H+ (R04955, EC 2.3.1.-). Catalysed by fatty acid synthase, bacteria type: CDOO_02300.
9. Hexanoyl-[acp] + Malonyl-[acyl-carrier protein] => 3-Oxooctanoyl-[acp]. Hexanoyl-[acp] + Malonyl-[acyl-carrier protein] <=> 3-Oxooctanoyl-[acp] + CO2 + Acyl-carrier protein (R04957, EC 2.3.1.-). Catalysed by fatty acid synthase, bacteria type: CDOO_02300.
10. 3-Oxooctanoyl-[acp] <=> (3R)-3-Hydroxyoctanoyl-[acyl-carrier protein]. (3R)-3-Hydroxyoctanoyl-[acyl-carrier protein] + NADP+ <=> 3-Oxooctanoyl-[acp] + NADPH + H+ (R04536, EC 1.1.1.100, 2.3.1.-). Catalysed by 3-oxoacyl-[acyl-carrier protein] reductase: fabG; fatty acid synthase, bacteria type: CDOO_02300.
11. (3R)-3-Hydroxyoctanoyl-[acyl-carrier protein] <=> trans-Oct-2-enoyl-[acp]. (3R)-3-Hydroxyoctanoyl-[acyl-carrier protein] <=> trans-Oct-2-enoyl-[acp] + H2O (R04537, EC 2.3.1.-). Catalysed by fatty acid synthase, bacteria type: CDOO_02300.
12. trans-Oct-2-enoyl-[acp] <=> Octanoyl-[acp]. Octanoyl-[acp] + NAD+ <=> trans-Oct-2-enoyl-[acp] + NADH + H+ (R04958, EC 2.3.1.-). Catalysed by fatty acid synthase, bacteria type: CDOO_02300.
13. Octanoyl-[acp] + Malonyl-[acyl-carrier protein] => 3-Oxodecanoyl-[acp]. Octanoyl-[acp] + Malonyl-[acyl-carrier protein] <=> 3-Oxodecanoyl-[acp] + CO2 + Acyl-carrier protein (R04960, EC 2.3.1.-). Catalysed by fatty acid synthase, bacteria type: CDOO_02300.
14. 3-Oxodecanoyl-[acp] <=> (3R)-3-Hydroxydecanoyl-[acyl-carrier protein]. (3R)-3-Hydroxydecanoyl-[acyl-carrier protein] + NADP+ <=> 3-Oxodecanoyl-[acp] + NADPH (R04534, EC 1.1.1.100, 2.3.1.-). Catalysed by 3-oxoacyl-[acyl-carrier protein] reductase: fabG; fatty acid synthase, bacteria type: CDOO_02300.
15. (3R)-3-Hydroxydecanoyl-[acyl-carrier protein] <=> trans-Dec-2-enoyl-[acp]. (3R)-3-Hydroxydecanoyl-[acyl-carrier protein] <=> trans-Dec-2-enoyl-[acp] + H2O (R04535, EC 2.3.1.-). Catalysed by fatty acid synthase, bacteria type: CDOO_02300.
16. trans-Dec-2-enoyl-[acp] <=> Decanoyl-[acp]. Decanoyl-[acp] + NAD+ <=> trans-Dec-2-enoyl-[acp] + NADH + H+ (R04961, EC 2.3.1.-). Catalysed by fatty acid synthase, bacteria type: CDOO_02300.
17. Decanoyl-[acp] + Malonyl-[acyl-carrier protein] => 3-Oxododecanoyl-[acp]. Decanoyl-[acp] + Malonyl-[acyl-carrier protein] <=> 3-Oxododecanoyl-[acp] + CO2 + Acyl-carrier protein (R04963, EC 2.3.1.-). Catalysed by fatty acid synthase, bacteria type: CDOO_02300.
18. 3-Oxododecanoyl-[acp] <=> (3R)-3-Hydroxydodecanoyl-[acyl-carrier protein]. (3R)-3-Hydroxydodecanoyl-[acyl-carrier protein] + NADP+ <=> 3-Oxododecanoyl-[acp] + NADPH + H+ (R04964, EC 1.1.1.100, 2.3.1.-). Catalysed by 3-oxoacyl-[acyl-carrier protein] reductase: fabG; fatty acid synthase, bacteria type: CDOO_02300.
19. (3R)-3-Hydroxydodecanoyl-[acyl-carrier protein] <=> trans-Dodec-2-enoyl-[acp]. (3R)-3-Hydroxydodecanoyl-[acyl-carrier protein] <=> trans-Dodec-2-enoyl-[acp] + H2O (R04965, EC 2.3.1.-). Catalysed by fatty acid synthase, bacteria type: CDOO_02300.
20. trans-Dodec-2-enoyl-[acp] <=> Dodecanoyl-[acyl-carrier protein]. Dodecanoyl-[acyl-carrier protein] + NAD+ <=> trans-Dodec-2-enoyl-[acp] + NADH + H+ (R04724, EC 2.3.1.-). Catalysed by fatty acid synthase, bacteria type: CDOO_02300.
21. Dodecanoyl-[acyl-carrier protein] + Malonyl-[acyl-carrier protein] => 3-Oxotetradecanoyl-[acp]. Dodecanoyl-[acyl-carrier protein] + Malonyl-[acyl-carrier protein] <=> 3-Oxotetradecanoyl-[acp] + CO2 + Acyl-carrier protein (R04726, EC 2.3.1.-). Catalysed by fatty acid synthase, bacteria type: CDOO_02300.
22. 3-Oxotetradecanoyl-[acp] <=> (3R)-3-Hydroxytetradecanoyl-[acyl-carrier protein]. (3R)-3-Hydroxytetradecanoyl-[acyl-carrier protein] + NADP+ <=> 3-Oxotetradecanoyl-[acp] + NADPH + H+ (R04566, EC 1.1.1.100, 2.3.1.-). Catalysed by 3-oxoacyl-[acyl-carrier protein] reductase: fabG; fatty acid synthase, bacteria type: CDOO_02300.
23. (3R)-3-Hydroxytetradecanoyl-[acyl-carrier protein] <=> trans-Tetradec-2-enoyl-[acp]. (3R)-3-Hydroxytetradecanoyl-[acyl-carrier protein] <=> trans-Tetradec-2-enoyl-[acp] + H2O (R04568, EC 2.3.1.-). Catalysed by fatty acid synthase, bacteria type: CDOO_02300.
24. trans-Tetradec-2-enoyl-[acp] <=> Tetradecanoyl-[acp]. Tetradecanoyl-[acp] + NAD+ <=> trans-Tetradec-2-enoyl-[acp] + NADH + H+ (R04966, EC 2.3.1.-). Catalysed by fatty acid synthase, bacteria type: CDOO_02300.
25. Tetradecanoyl-[acp] + Malonyl-[acyl-carrier protein] => 3-Oxohexadecanoyl-[acp]. Tetradecanoyl-[acp] + Malonyl-[acyl-carrier protein] <=> 3-Oxohexadecanoyl-[acp] + CO2 + Acyl-carrier protein (R04968, EC 2.3.1.-). Catalysed by fatty acid synthase, bacteria type: CDOO_02300.
26. 3-Oxohexadecanoyl-[acp] <=> (3R)-3-Hydroxypalmitoyl-[acyl-carrier protein]. (3R)-3-Hydroxypalmitoyl-[acyl-carrier protein] + NADP+ <=> 3-Oxohexadecanoyl-[acp] + NADPH + H+ (R04543, EC 1.1.1.100, 2.3.1.-). Catalysed by 3-oxoacyl-[acyl-carrier protein] reductase: fabG; fatty acid synthase, bacteria type: CDOO_02300.
27. (3R)-3-Hydroxypalmitoyl-[acyl-carrier protein] <=> trans-Hexadec-2-enoyl-[acp]. (3R)-3-Hydroxypalmitoyl-[acyl-carrier protein] <=> trans-Hexadec-2-enoyl-[acp] + H2O (R04544, EC 2.3.1.-). Catalysed by fatty acid synthase, bacteria type: CDOO_02300.
28. trans-Hexadec-2-enoyl-[acp] <=> Hexadecanoyl-[acp]. Hexadecanoyl-[acp] + NAD+ <=> trans-Hexadec-2-enoyl-[acp] + NADH + H+ (R04969, EC 2.3.1.-). Catalysed by fatty acid synthase, bacteria type: CDOO_02300.

Fatty acid biosynthesis, initiation (module M00082, partly present)
1. Acetyl-CoA <=> Malonyl-CoA. ATP + Acetyl-CoA + HCO3- <=> ADP + Orthophosphate + Malonyl-CoA (R00742, EC 6.4.1.2). Catalysed by acetyl-CoA/propionyl-CoA/long-chain acyl-CoA carboxylase, biotin carboxylase, biotin carboxyl carrier protein: CDOO_03485, CDOO_04550.
2. Malonyl-CoA => Malonyl-[acyl-carrier protein]. Malonyl-CoA + Acyl-carrier protein <=> CoA + Malonyl-[acyl-carrier protein] (R01626, EC 2.3.1.-). Catalysed by fatty acid synthase, bacteria type: CDOO_02300.
3. From the substrate of step 1: Acetyl-CoA => Acetyl-[acyl-carrier protein]. Acetyl-CoA + Acyl-carrier protein <=> CoA + Acetyl-[acyl-carrier protein] (R01624, EC 2.3.1.-). Catalysed by fatty acid synthase, bacteria type: CDOO_02300.
4. Acetyl-[acyl-carrier protein] + Malonyl-[acyl-carrier protein] => Acetoacetyl-[acp]. Reaction R04355 (CDOO_02300), as in step 1 of module M00083.

Further reactions
Hexadecanoic acid => Palmitoyl-CoA. ATP + Hexadecanoic acid + CoA <=> AMP + Palmitoyl-CoA + Diphosphate (R01280, EC 6.2.1.3). Catalysed by long-chain-fatty-acid---CoA ligase: CDOO_02305, CDOO_10180.
3-Oxoacyl-[acyl-carrier protein] <=> (3R)-3-Hydroxyacyl-[acyl-carrier protein]. (3R)-3-Hydroxyacyl-[acyl-carrier protein] + NADP+ <=> 3-Oxoacyl-[acyl-carrier protein] + NADPH + H+ (R02767, EC 1.1.1.100). Catalysed by 3-oxoacyl-[acyl-carrier protein] reductase: fabG.
Hexadecanoyl-[acp] + Malonyl-[acyl-carrier protein] => 3-Oxostearoyl-[acp]. Hexadecanoyl-[acp] + Malonyl-[acyl-carrier protein] <=> 3-Oxostearoyl-[acp] + Acyl-carrier protein + CO2 (R07762, EC 2.3.1.-). Catalysed by fatty acid synthase, bacteria type: CDOO_02300.
3-Oxostearoyl-[acp] <=> (3R)-3-Hydroxyoctadecanoyl-[acyl-carrier protein]. 3-Oxostearoyl-[acp] + NADPH + H+ <=> (3R)-3-Hydroxyoctadecanoyl-[acyl-carrier protein] + NADP+ (R07763, EC 1.1.1.100, 2.3.1.-). Catalysed by 3-oxoacyl-[acyl-carrier protein] reductase: fabG; fatty acid synthase, bacteria type: CDOO_02300.
(3R)-3-Hydroxyoctadecanoyl-[acyl-carrier protein] <=> (2E)-Octadecenoyl-[acp]. (3R)-3-Hydroxyoctadecanoyl-[acyl-carrier protein] <=> (2E)-Octadecenoyl-[acp] + H2O (R07764, EC 2.3.1.-). Catalysed by fatty acid synthase, bacteria type: CDOO_02300.
(2E)-Octadecenoyl-[acp] <=> Octadecanoyl-[acyl-carrier protein]. (2E)-Octadecenoyl-[acp] + NADH + H+ <=> Octadecanoyl-[acyl-carrier protein] + NAD+ (R07765, EC 2.3.1.-). Catalysed by fatty acid synthase, bacteria type: CDOO_02300.
Hexadecanoyl-[acp] => Palmitoyl-CoA. Hexadecanoyl-[acp] + CoA <=> Palmitoyl-CoA + Acyl-carrier protein (R10700, EC 2.3.1.-). Catalysed by fatty acid synthase, bacteria type: CDOO_02300.
Long-chain fatty acid => Long-chain acyl-CoA. ATP + Long-chain fatty acid + CoA <=> AMP + Diphosphate + Long-chain acyl-CoA (R00390, EC 6.2.1.3). Catalysed by long-chain-fatty-acid---CoA ligase: CDOO_02305, CDOO_10180.
Malonyl-CoA + Acetyl-CoA => Long-chain acyl-CoA. Acetyl-CoA + n Malonyl-CoA + n NADPH + n NADH + 2n H+ <=> Long-chain acyl-CoA + n CoA + n CO2 + n NADP+ + n NAD+ + n H2O (R12328, EC 2.3.1.-). Catalysed by fatty acid synthase, bacteria type: CDOO_02300.

Other genes on the map
CDOO_09870: hypothetical protein [K02078]

Modules complete in this genome
beta-Oxidation, acyl-CoA synthesis (M00086)
Fatty acid biosynthesis, elongation (M00083)
